Organism: Prasinoderma coloniale
Source: MapMan bin assignment (PLAZA 5.0)

Genes assigned to this bin (1):
- PRCOL_00000027

MapMan bin: Cellular respiration > oxidative phosphorylation > cytochrome c reductase complex > peptidase component MPP heterodimer > subunit beta
Identifier: 2.4.3.3.2
Parent bin: Cellular respiration > oxidative phosphorylation > cytochrome c reductase complex > peptidase component MPP heterodimer
